Pyridoxine 5'-phosphate biosynthesis in Pyruvatibacter mobilis

Class: Cofactor biosynthesis. Proteins placed by automatic annotation (unreviewed entries).

Sub-pathway: pyridoxine 5'-phosphate from D-erythrose 4-phosphate
Step 4 of 5: 4-hydroxythreonine-4-phosphate dehydrogenase (EC 1.1.1.262). Genes: pdxA (GTQ45_07255, A0A845QB49)
  4-(phosphooxy)-L-threonine + NAD(+) = 3-amino-2-oxopropyl phosphate + CO2 + NADH [RHEA:32275]
Step 5 of 5: pyridoxine 5'-phosphate synthase (EC 2.6.99.2). Genes: pdxJ (GTQ45_08635, A0A845QBZ9)
  3-amino-2-oxopropyl phosphate + 1-deoxy-D-xylulose 5-phosphate = pyridoxine 5'-phosphate + phosphate + 2 H2O + H(+) [RHEA:15265]
